A KEGG organism pathway
Organism: Clostridium cellulosi (Prokaryotes > Bacteria > Clostridia > unclassified Oscillospiraceae)
Genes are placed on KEGG's reference pathway by orthology. The organism may not use every step.

Reactions
L-Formylkynurenine => L-Kynurenine. L-Formylkynurenine + H2O <=> Formate + L-Kynurenine (R01959, EC 3.5.1.9). Catalysed by arylformamidase: CCDG5_0080.
Formylanthranilate => Anthranilate. Formylanthranilate + H2O <=> Formate + Anthranilate (R00988, EC 3.5.1.9). Catalysed by arylformamidase: CCDG5_0080.
5-Hydroxy-N-formylkynurenine => 5-Hydroxykynurenine. 5-Hydroxy-N-formylkynurenine + H2O <=> 5-Hydroxykynurenine + Formate (R04911, EC 3.5.1.9). Catalysed by arylformamidase: CCDG5_0080.

The pathway described above: Tryptophan metabolism - Clostridium cellulosi
KEGG pathway ccel00380
Class: Metabolism > Amino acid metabolism
